Peroxisome - Xanthomonas phaseoli
KEGG pathway xph04146
Organism: Xanthomonas phaseoli (Prokaryotes > Bacteria > other Gammaproteobacteria > Xanthomonas)
Derived from the reference map by orthology, which does not show that the pathway is active here.
Class: Cellular Processes > Transport and catabolism

[Genes]
  XppCFBP6546P_20175 (XppCFBP6546_20175): long-chain fatty acid--CoA ligase [K01897; EC 6.2.1.3]
  nudC (XppCFBP6546_09245): NAD(+) diphosphatase [K03426; EC 3.6.1.22]
  XppCFBP6546P_15200 (XppCFBP6546_15200): NADP-dependent isocitrate dehydrogenase [K00031; EC 1.1.1.42]
  XppCFBP6546P_20055 (XppCFBP6546_20055): hydroxymethylglutaryl-CoA lyase [K01640; EC 4.1.3.4]
  XppCFBP6546P_05470 (XppCFBP6546_05470): catalase [K03781; EC 1.11.1.6]
  katB (XppCFBP6546_14350): catalase KatB [K03781; EC 1.11.1.6]
  XppCFBP6546P_14580 (XppCFBP6546_14580): catalase family peroxidase [K03781; EC 1.11.1.6]
  XppCFBP6546P_10880 (XppCFBP6546_10880): superoxide dismutase family protein [K04565; EC 1.15.1.1]
  XppCFBP6546P_10885 (XppCFBP6546_10885): superoxide dismutase family protein [K04565; EC 1.15.1.1]
  XppCFBP6546P_01085 (XppCFBP6546_01085): superoxide dismutase [K04564; EC 1.15.1.1]
  XppCFBP6546P_22520 (XppCFBP6546_22520): superoxide dismutase [K04564; EC 1.15.1.1]
